Enzyme classification > EC_2 transferases > EC_2.5 transferase transferring alkyl or aryl group, other than methyl group
Erigeron canadensis, MapMan bin assignment (PLAZA 5.0)

Identifier: 50.2.5
Parent bin: Enzyme classification > EC_2 transferases

Genes assigned to this bin (5):
- ECA232G0740
- ECA236G3742
- ECA240G2410
- ECA248G3409
- ECA248G3688
